Organism: Pseudopedobacter saltans DSM 12145, genome GCF_000190735.1 (Bacteroidota); 7 of 12 orthologous groups of one pathway present.

- ribA, GTP cyclohydrolase II (COG0807; EC 3.5.4.25): PEDSA_RS01840 (WP_013631447.1, 401 aa)
- RibD1, Diaminohydroxyphosphoribosylaminopyrimidine deaminase (COG0117; EC 3.5.4.26): PEDSA_RS04535 (WP_041536972.1, 340 aa)
- RibD2, 5-amino-6-(5-phosphoribosylamino)uracil reductase (COG1985; EC 1.1.1.193): PEDSA_RS04535 (WP_041536972.1, 340 aa)
- RibB, 3,4-dihydroxy-2-butanone 4-phosphate synthase (COG0108; EC 4.1.99.12): PEDSA_RS01840 (WP_013631447.1, 401 aa)
- RibE, 6,7-dimethyl-8-ribityllumazine synthase (COG0054; EC 2.5.1.78): PEDSA_RS13350 (WP_013633678.1, 163 aa)
- RibC, Riboflavin synthase (COG0307; EC 2.5.1.9): PEDSA_RS09125 (WP_013632869.1, 194 aa)
- RibF1, FAD synthase (COG0196; EC 2.7.7.2): PEDSA_RS01250 (WP_013631332.1, 330 aa)
Not found in this genome: gch3 (COG2429), ArfB (COG1402), RibCA (COG1731), RifK (COG1339), RibL (COG0615)

Pathway or system: Riboflavin/FAD biosynthesis.
